# Acarbose and validamycin biosynthesis - Salisediminibacterium beveridgei
KEGG pathway bbev00525
Organism: Salisediminibacterium beveridgei (Prokaryotes > Bacteria > Bacilli > Salisediminibacterium)
Derived from the reference map by orthology, which does not show that the pathway is active here.
Class: Metabolism > Biosynthesis of other secondary metabolites

Reactions:
D-Glucose 1-phosphate => dTDP-glucose. dTTP + D-Glucose 1-phosphate <=> Diphosphate + dTDP-glucose (R02328, EC 2.7.7.24). Catalysed by glucose-1-phosphate thymidylyltransferase: rmlA (BBEV_0271).
dTDP-glucose => dTDP-4-oxo-6-deoxy-D-glucose. dTDP-glucose <=> dTDP-4-oxo-6-deoxy-D-glucose + H2O (R06513, EC 4.2.1.46). Catalysed by dTDP-glucose 4,6-dehydratase: rfbB (BBEV_0272).
